Trehalose biosynthesis in Paractinoplanes brasiliensis

Class: Glycan biosynthesis. Proteins placed by automatic annotation (unreviewed entries).

Member: trehalose-phosphatase (EC 3.1.3.12). Genes: C8E87_3951 (A0A4R6JU68)
  alpha,alpha-trehalose 6-phosphate + H2O = alpha,alpha-trehalose + phosphate [RHEA:23420]
Other members. Genes: C8E87_5192 (A0A4R6JXK9)
